Organism: Oryza alta
Source: MapMan bin assignment (PLAZA 5.0)

Genes assigned to this bin (2):
- GWHGAZTO002878
- GWHGAZTO055230

MapMan bin: Protein translocation > chloroplast > thylakoid membrane Tat translocation system > component cpTatC
Identifier: 23.1.6.1
Parent bin: Protein translocation > chloroplast > thylakoid membrane Tat translocation system
